Proqueforti (Penicillium-GEMs): purine deoxyribonucleosides degradation I
Organism: Penicillium roqueforti
3 reactions and 1 gene.
The model file names no subsystems; reactions are grouped by the subsystem or pathway that their identifiers have in BiGG, VMH, KEGG or MetaCyc, so a group may be only a fragment of its pathway.

1. no name DEOXYADENPHOSPHOR-ENZRXN
   phosphate + 2'-deoxyadenosine => 2-deoxy-alpha-D-ribose 1-phosphate + adenine  (CCO-CYTOSOL)
   Genes: LCP9604111_9004

2. no name ENZRXN66-19816
   phosphate + 2'-deoxyinosine <=> hypoxanthine + 2-deoxy-alpha-D-ribose 1-phosphate  (CCO-CYTOSOL)
   Genes: LCP9604111_9004

3. no name ENZRXN66-19818
   phosphate + 2'-deoxyguanosine <=> 2-deoxy-alpha-D-ribose 1-phosphate + guanine  (CCO-CYTOSOL)
   Genes: LCP9604111_9004